Pathway: Pentose phosphate pathway - Nonomuraea fuscirosea
KEGG pathway nfs00030
Organism: Nonomuraea fuscirosea (Prokaryotes > Bacteria > Actinomycetota > Nonomuraea)
Projected from a reference pathway through KEGG orthologs, so not all of it need apply to this organism.
Class: Metabolism > Carbohydrate metabolism

The pentose phosphate pathway is a process of glucose turnover that produces NADPH as reducing equivalents and pentoses as essential parts of nucleotides. There are two different phases in the pathway. One is irreversible oxidative phase in which glucose-6P is converted to ribulose-5P by oxidative decarboxylation, and NADPH is generated. The other is reversible non-oxidative phase in which phosphorylated sugars are interconverted to generate xylulose-5P, ribulose-5P, and ribose-5P. Phosphoribosyl pyrophosphate (PRPP) formed from ribose-5P is an activated compound used in the biosynthesis of histidine and purine/pyrimidine nucleotides. This pathway map also shows the Entner-Doudoroff pathway where 6-P-gluconate is dehydrated and then cleaved into pyruvate and glyceraldehyde-3P.

Pentose phosphate pathway (Pentose phosphate cycle) (module M00004, complete in this genome)
Step 1: beta-D-Glucose 6-phosphate => D-Glucono-1,5-lactone 6-phosphate. beta-D-Glucose 6-phosphate + NADP+ <=> D-Glucono-1,5-lactone 6-phosphate + NADPH + H+ (R02736, EC 1.1.1.363, 1.1.1.49). Catalysed by glucose-6-phosphate 1-dehydrogenase: zwf (OIE67_12430), zwf (OIE67_24735), zwf (OIE67_25855), OIE67_50425. Alternatively: beta-D-Glucose 6-phosphate + NAD+ <=> D-Glucono-1,5-lactone 6-phosphate + NADH + H+ (R10907, EC 1.1.1.363). Catalysed by glucose-6-phosphate 1-dehydrogenase: zwf, OIE67_50425.
Step 2: D-Glucono-1,5-lactone 6-phosphate => 6-Phospho-D-gluconate. D-Glucono-1,5-lactone 6-phosphate + H2O <=> 6-Phospho-D-gluconate (R02035, EC 3.1.1.31). Catalysed by 6-phosphogluconolactonase: pgl (OIE67_12420); 6-phosphogluconolactonase: OIE67_28750.
Step 3: 6-Phospho-D-gluconate => D-Ribulose 5-phosphate. 6-Phospho-D-gluconate + NADP+ <=> D-Ribulose 5-phosphate + CO2 + NADPH + H+ (R01528, EC 1.1.1.44). Catalysed by 6-phosphogluconate dehydrogenase: gndA (OIE67_24215), gnd (OIE67_47680). Alternatively: 6-Phospho-D-gluconate + NAD+ <=> D-Ribulose 5-phosphate + CO2 + NADH + H+ (R10221, EC 1.1.1.343). Catalysed by 6-phosphogluconate dehydrogenase: gndA, gnd.
Step 4: D-Ribulose 5-phosphate <=> D-Xylulose 5-phosphate (R01529, EC 5.1.3.1). Catalysed by ribulose-phosphate 3-epimerase: rpe (OIE67_28375).
Step 5: From the product of step 3: D-Ribulose 5-phosphate <=> D-Ribose 5-phosphate. D-Ribose 5-phosphate <=> D-Ribulose 5-phosphate (R01056, EC 5.3.1.6). Catalysed by ribose 5-phosphate isomerase B: OIE67_02640, OIE67_05415.
Step 6: D-Ribose 5-phosphate + D-Xylulose 5-phosphate <=> Sedoheptulose 7-phosphate + D-Glyceraldehyde 3-phosphate. Sedoheptulose 7-phosphate + D-Glyceraldehyde 3-phosphate <=> D-Ribose 5-phosphate + D-Xylulose 5-phosphate (R01641, EC 2.2.1.1). Catalysed by transketolase: OIE67_01845, tkt (OIE67_12445), OIE67_32955, OIE67_32960.
Step 7: Sedoheptulose 7-phosphate + D-Glyceraldehyde 3-phosphate <=> D-Erythrose 4-phosphate + D-Fructose 6-phosphate (R08575, EC 2.2.1.2). Catalysed by transaldolase: tal (OIE67_12440).
Step 8: D-Erythrose 4-phosphate + D-Xylulose 5-phosphate <=> D-Fructose 6-phosphate + D-Glyceraldehyde 3-phosphate. D-Fructose 6-phosphate + D-Glyceraldehyde 3-phosphate <=> D-Erythrose 4-phosphate + D-Xylulose 5-phosphate (R01067, EC 2.2.1.1). Catalysed by transketolase: OIE67_01845, tkt, OIE67_32955, OIE67_32960.
Step 9: D-Fructose 6-phosphate <=> alpha-D-Glucose 6-phosphate. alpha-D-Glucose 6-phosphate <=> D-Fructose 6-phosphate (R13199, EC 5.3.1.9). Catalysed by glucose-6-phosphate isomerase: OIE67_12435, pgi (OIE67_24740).
Step 10: alpha-D-Glucose 6-phosphate <=> beta-D-Glucose 6-phosphate (R02739, EC 5.3.1.9). Catalysed by glucose-6-phosphate isomerase: OIE67_12435, pgi.

Entner-Doudoroff pathway, glucose-6P => glyceraldehyde-3P + pyruvate (module M00008, complete in this genome)
Step 1: beta-D-Glucose 6-phosphate => D-Glucono-1,5-lactone 6-phosphate. Reaction R02736 (zwf, OIE67_50425), as in step 1 of module M00004.
Step 2: D-Glucono-1,5-lactone 6-phosphate => 6-Phospho-D-gluconate. Reaction R02035 (pgl, OIE67_28750), as in step 2 of module M00004.
Step 3: 6-Phospho-D-gluconate => 2-Dehydro-3-deoxy-6-phospho-D-gluconate. 6-Phospho-D-gluconate <=> 2-Dehydro-3-deoxy-6-phospho-D-gluconate + H2O (R02036, EC 4.2.1.12). Catalysed by phosphogluconate dehydratase: edd (OIE67_25860).
Step 4: 2-Dehydro-3-deoxy-6-phospho-D-gluconate <=> D-Glyceraldehyde 3-phosphate + Pyruvate (R05605, EC 4.1.2.14). Catalysed by 2-dehydro-3-deoxyphosphogluconate aldolase / (4S)-4-hydroxy-2-oxoglutarate aldolase: eda (OIE67_25870), OIE67_25920.

Formaldehyde assimilation, ribulose monophosphate pathway (module M00345, partly present)
Step 1: D-Ribulose 5-phosphate + Formaldehyde <=> D-arabino-Hex-3-ulose 6-phosphate. Reaction R05338. No gene is listed for this step.
Step 2: D-arabino-Hex-3-ulose 6-phosphate <=> D-Fructose 6-phosphate. Reaction R05339. No gene is listed for this step.
Step 3: D-Fructose 6-phosphate => D-Fructose 1,6-bisphosphate. ATP + D-Fructose 6-phosphate <=> ADP + D-Fructose 1,6-bisphosphate (R00756, EC 2.7.1.11). Catalysed by ATP-dependent phosphofructokinase / diphosphate-dependent phosphofructokinase: OIE67_28740.
Step 4: D-Fructose 1,6-bisphosphate <=> D-Glyceraldehyde 3-phosphate. D-Fructose 1,6-bisphosphate <=> Glycerone phosphate + D-Glyceraldehyde 3-phosphate (R01068, EC 4.1.2.13). Catalysed by fructose-bisphosphate aldolase, class II: OIE67_41915, fbaA (OIE67_49030).

Further reactions
* D-Ribose 5-phosphate <=> 5-Phospho-alpha-D-ribose 1-diphosphate. ATP + D-Ribose 5-phosphate <=> AMP + 5-Phospho-alpha-D-ribose 1-diphosphate (R01049, EC 2.7.6.1). Catalysed by ribose-phosphate pyrophosphokinase: OIE67_43550, OIE67_53935.
* D-Glyceraldehyde => D-Glycerate. D-Glyceraldehyde + H2O + Oxidized ferredoxin <=> D-Glycerate + H+ + Reduced ferredoxin (R08571, EC 1.2.7.5). Catalysed by aldehyde:ferredoxin oxidoreductase: OIE67_12915.
* 2-Dehydro-3-deoxy-D-gluconate => 2-Dehydro-3-deoxy-6-phospho-D-gluconate. ATP + 2-Dehydro-3-deoxy-D-gluconate <=> ADP + 2-Dehydro-3-deoxy-6-phospho-D-gluconate (R01541, EC 2.7.1.45). Catalysed by 2-dehydro-3-deoxygluconokinase: OIE67_01785, OIE67_25925, OIE67_38280.
* D-Xylulose 5-phosphate => D-Glyceraldehyde 3-phosphate. D-Xylulose 5-phosphate + Orthophosphate <=> Acetyl phosphate + D-Glyceraldehyde 3-phosphate + H2O (R01621, EC 4.1.2.9). Catalysed by xylulose-5-phosphate/fructose-6-phosphate phosphoketolase: OIE67_24760.
* D-Fructose 6-phosphate <=> D-Fructose 1,6-bisphosphate. Diphosphate + D-Fructose 6-phosphate <=> Orthophosphate + D-Fructose 1,6-bisphosphate (R00764, EC 2.7.1.90). Catalysed by ATP-dependent phosphofructokinase / diphosphate-dependent phosphofructokinase: OIE67_28740.
* D-Fructose 1,6-bisphosphate => D-Fructose 6-phosphate. D-Fructose 1,6-bisphosphate + H2O <=> D-Fructose 6-phosphate + Orthophosphate (R00762, EC 3.1.3.11). Catalysed by fructose-1,6-bisphosphatase II: glpX (OIE67_54510).
* alpha-D-Glucose 6-phosphate <=> beta-D-Fructose 6-phosphate (R02740, EC 5.3.1.9). Catalysed by glucose-6-phosphate isomerase: OIE67_12435, pgi.
* D-Glucono-1,5-lactone => D-Gluconic acid. D-Glucono-1,5-lactone + H2O <=> D-Gluconic acid (R01519, EC 3.1.1.17). Catalysed by gluconolactonase: OIE67_47415.
* D-Ribose <=> D-Ribose 5-phosphate. ATP + D-Ribose <=> ADP + D-Ribose 5-phosphate (R01051, EC 2.7.1.15). Catalysed by ribokinase: rbsK (OIE67_10985), OIE67_31535.
* alpha-D-Ribose 1-phosphate <=> D-Ribose 5-phosphate (R01057, EC 5.4.2.2). Catalysed by phosphoglucomutase: pgm (OIE67_11580).
* 2-Deoxy-D-ribose 5-phosphate <=> D-Glyceraldehyde 3-phosphate. 2-Deoxy-D-ribose 5-phosphate <=> D-Glyceraldehyde 3-phosphate + Acetaldehyde (R01066, EC 4.1.2.4). Catalysed by deoxyribose-phosphate aldolase: deoC (OIE67_04550), deoC (OIE67_43800).
* Deoxyribose <=> 2-Deoxy-D-ribose 5-phosphate. 2-Deoxy-D-ribose 5-phosphate + ADP <=> Deoxyribose + ATP (R02750, EC 2.7.1.15). Catalysed by ribokinase: rbsK, OIE67_31535.

Other genes on the map
* OIE67_38185: glucose 1-dehydrogenase [K22969; EC 1.1.1.47]

Modules complete in this genome
* Pentose phosphate pathway (Pentose phosphate cycle) (M00004)
* PRPP biosynthesis, ribose-5P => PRPP (M00005)
* Pentose phosphate pathway, oxidative phase, glucose-6P => ribulose-5P (M00006)
* Pentose phosphate pathway, non-oxidative phase, fructose-6P => ribose-5P (M00007)
* Entner-Doudoroff pathway, glucose-6P => glyceraldehyde-3P + pyruvate (M00008)
